Organism: Candidatus Methylomirabilis oxyfera, genome GCA_000091165.1 (Other_Bacteria); 14 of 23 orthologous groups of one pathway present.

- AroGA, 3-deoxy-D-arabino-heptulosonate 7-phosphate (DAHP) synthase (COG2876; EC 2.5.1.54): DAMO_1204 (CBE68264.1, 337 aa), DAMO_2966 (CBE70039.1, 338 aa)
- AroQ, 3-dehydroquinate dehydratase (COG0757; EC 4.2.1.10): DAMO_1401 (CBE68461.1, 156 aa)
- AroE, Shikimate 5-dehydrogenase (COG0169; EC 1.1.1.25): DAMO_3014 (CBE70087.1, 285 aa)
- AroA, 5-enolpyruvylshikimate-3-phosphate synthase (COG0128; EC 2.5.1.19): DAMO_1367 (CBE68427.1, 434 aa)
- AroC, Chorismate synthase (COG0082; EC 4.2.3.5): DAMO_1404 (CBE68464.1, 387 aa)
- PheA, Chorismate mutase (COG1605; EC 5.4.99.5): DAMO_1202 (CBE68262.1, 358 aa)
- PheA2, Prephenate dehydratase (COG0077; EC 4.2.1.51): DAMO_1202 (CBE68262.1, 358 aa)
- TyrA, Prephenate dehydrogenase (COG0287; EC 1.3.1.12): DAMO_1205 (CBE68265.1, 315 aa)
- TrpE, Anthranilate/para-aminobenzoate synthases component I (COG0147): DAMO_2144 (CBE69194.1, 488 aa)
- TrpD, Anthranilate phosphoribosyltransferase glycosyltransferase domain (COG0547; EC 2.4.2.18): DAMO_1417 (CBE68477.1, 365 aa)
- TrpF, Phosphoribosylanthranilate isomerase (COG0135; EC 5.3.1.24): DAMO_1415 (CBE68475.1, 207 aa)
- TrpC, Indole-3-glycerol phosphate synthase (COG0134; EC 4.1.1.48): DAMO_1416 (CBE68476.1, 267 aa)
- TrpA, Tryptophan synthase alpha chain (COG0159; EC 4.2.1.20): DAMO_1413 (CBE68473.1, 266 aa)
- TrpB, Tryptophan synthase beta chain (COG0133; EC 4.2.1.20): DAMO_1414 (CBE68474.1, 411 aa)
Not found in this genome: AroG1 (COG0722), AroG2 (COG3200), AroB (COG0337), AroD (COG0710), AroK (COG0703), AroK2 (COG1685), AroH (COG4401), PabA (COG0512), TrpB2 (COG1350)

Pathway or system: Aromatic amino acid biosynthesis.
